# Nitrogen metabolism - Tetrapisispora phaffii
KEGG pathway tpf00910
Organism: Tetrapisispora phaffii (Eukaryotes > Fungi > Ascomycetes > Saccharomycetes)
Derived from the reference map by orthology, which does not show that the pathway is active here.
Class: Metabolism > Energy metabolism

The biological process of the nitrogen cycle is a complex interplay among different microorganisms catalyzing different reactions, where nitrogen is found in various oxidation states ranging from +5 in nitrate to -3 in ammonia. The core nitrogen cycle involves four reduction pathways and two oxidation pathways. Nitrogen fixation is the process of reducing atmospheric molecular nitrogen to ammonia, a biologically useful reduced form incorporated into amino acids and other vital compounds. The ability of fixing atmospheric nitrogen by the nitrogenase enzyme complex is present in restricted prokaryotes (diazotrophs). The other reduction pathways are assimilatory nitrate reduction and dissimilatory nitrate reduction both for conversion to ammonia, and denitrification. Denitrification is a respiration in which nitrate or nitrite is reduced as a terminal electron acceptor under low oxygen or anoxic conditions, producing gaseous nitrogen compounds (N2, NO and N2O) to the atmosphere. The two oxidation pathways are nitrification and anaerobic ammonium oxidation (anammox). Nitrification is the oxidation of ammonia (NH3) with oxygen into nitrite followed by the oxidation of nitrite into nitrate. The first step is performed by ammonia-oxidizing microorganisms (e.g., Nitrosomonas and Nitrosococcus) and the second step by nitrite-oxidizing microorganisms (e.g., Nitrobacter). Anammox is a biochemical process of oxidizing ammonium (NH4+) into dinitrogen gas (N2) using nitrite as an electron acceptor. It occurs in the anammoxosome, a membrane bound compartment inside the cytoplasm, of anammox bacteria (e.g., Planctomycetes).

Reactions
- Ammonia => L-Glutamine. ATP + L-Glutamate + Ammonia <=> ADP + Orthophosphate + L-Glutamine (R00253, EC 6.3.1.2). Catalysed by glutamine synthetase: TPHA0B01450 (TPHA_0B01450).
- L-Glutamate <=> Ammonia. L-Glutamate + NAD+ + H2O <=> 2-Oxoglutarate + Ammonia + NADH + H+ (R00243, EC 1.4.1.2). Catalysed by glutamate dehydrogenase: TPHA0F02350 (TPHA_0F02350).
- L-Glutamate <=> Ammonia. L-Glutamate + NADP+ + H2O <=> 2-Oxoglutarate + Ammonia + NADPH + H+ (R00248, EC 1.4.1.4). Catalysed by glutamate dehydrogenase (NADP+): TPHA0N00160 (TPHA_0N00160).
- L-Glutamine => L-Glutamate. 2 L-Glutamate + NAD+ <=> L-Glutamine + 2-Oxoglutarate + NADH + H+ (R00093, EC 1.4.1.14). Catalysed by glutamate synthase (NADH): TPHA0F03070 (TPHA_0F03070).
- CO2 => HCO3-. HCO3- + H+ <=> CO2 + H2O (R10092, EC 4.2.1.1). Catalysed by carbonic anhydrase: TPHA0C03320 (TPHA_0C03320).
